A KEGG organism pathway
Organism: Streptococcus hillyeri (Prokaryotes > Bacteria > Bacilli > Streptococcus)
The steps and any description are KEGG's general ones. This genome's genes are matched to them by orthology.
Only part of this genome's gene assignments is listed here.

Genes
* dltA (AB6M99_07595): D-alanine--poly(phosphoribitol) ligase subunit 1 [K03367; EC 6.1.1.13]

This pathway is Cationic antimicrobial peptide (CAMP) resistance - Streptococcus hillyeri.
KEGG pathway shil01503
Class: Human Diseases > Drug resistance: antimicrobial
